UDP-alpha-D-xylose biosynthesis in Trichosporon asahii var. asahii CBS 8904

Class: Nucleotide-sugar biosynthesis. Proteins placed by automatic annotation (unreviewed entries).

Sub-pathway: UDP-alpha-D-xylose from UDP-alpha-D-glucuronate
Step 1 of 1: UDP-glucuronate decarboxylase (EC 4.1.1.35). Genes: A1Q2_07373 (K1V348)
  UDP-alpha-D-glucuronate + H(+) = UDP-alpha-D-xylose + CO2 [RHEA:23916]
